Protein homeostasis > protein quality control > cytosolic  Hsp70 chaperone system > nucleotide exchange factor (FES1)
Lonicera japonica, MapMan bin assignment (PLAZA 5.0)

Identifier: 19.1.5.3
Parent bin: Protein homeostasis > protein quality control > cytosolic  Hsp70 chaperone system

Genes assigned to this bin (2):
- Lj2A91G57
- Lj3A965G75
